Organism: Olea europaea
Source: MapMan bin assignment (PLAZA 5.0)

Genes assigned to this bin (3):
- Oeu014442.1
- Oeu010185.1
- Oeu052082.1

MapMan bin: Coenzyme metabolism > thiamine pyrophosphate biosynthesis > hydroxymethylpyrimidine diphosphate biosynthesis > thiamine monophosphate phosphatase (Th2)
Identifier: 7.2.1.3
Parent bin: Coenzyme metabolism > thiamine pyrophosphate biosynthesis > hydroxymethylpyrimidine diphosphate biosynthesis
